Organism: Capsicum annuum
Source: MapMan bin assignment (PLAZA 5.0)

Substate (2):
CAN.G1861.3, CAN.G523.30

Subgroup 2 (2):
CAN.G1272.2, CAN.G5.42

Subgroup 3 (2):
CAN.G1209.31, CAN.G1351.2

Substate (7):
CAN.G1102.2, CAN.G504.93, CAN.G532.60, CAN.G771.31, CAN.G778.4, CAN.G78.151, CAN.G868.12

Substate (1):
CAN.G1099.9

Substate (5):
CAN.G1075.27, CAN.G472.54, CAN.G993.14, CAN.G993.15, CAN.G176.9

Subgroup 7 (5):
CAN.G1184.7, CAN.G1679.6, CAN.G280.9, CAN.G522.3, CAN.G651.14

Subgroup 8 (5):
CAN.G2.27, CAN.G203.31, CAN.G203.32, CAN.G215.13, CAN.G623.51

Subgroup 9 (3):
CAN.G1075.25, CAN.G22.46, CAN.G606.50

Subgroup 10 (2):
CAN.G1075.17 CAN.G1290.2

MapMan bin: Protein homeostasis > ubiquitin-proteasome system > ubiquitin-fold protein conjugation > Cullin-based ubiquitylation complexes > CUL3-BTB E3 ubiquitin ligase complexes > BTB/POZ substrate adaptor activities
Identifier: 19.2.2.8.2.2
Parent bin: Protein homeostasis > ubiquitin-proteasome system > ubiquitin-fold protein conjugation > Cullin-based ubiquitylation complexes > CUL3-BTB E3 ubiquitin ligase complexes
Child terms with annotated genes: Protein homeostasis > ubiquitin-proteasome system > ubiquitin-fold protein conjugation > Cullin-based ubiquitylation complexes > CUL3-BTB E3 ubiquitin ligase complexes > BTB/POZ substrate adaptor activities > substate adaptor (NPH3) (2); Protein homeostasis > ubiquitin-proteasome system > ubiquitin-fold protein conjugation > Cullin-based ubiquitylation complexes > CUL3-BTB E3 ubiquitin ligase complexes > BTB/POZ substrate adaptor activities > substrate adaptor (DOT3) (2); Protein homeostasis > ubiquitin-proteasome system > ubiquitin-fold protein conjugation > Cullin-based ubiquitylation complexes > CUL3-BTB E3 ubiquitin ligase complexes > BTB/POZ substrate adaptor activities > substrate adaptor (SETH6) (2); Protein homeostasis > ubiquitin-proteasome system > ubiquitin-fold protein conjugation > Cullin-based ubiquitylation complexes > CUL3-BTB E3 ubiquitin ligase complexes > BTB/POZ substrate adaptor activities > substate adaptor (LRB) (7); Protein homeostasis > ubiquitin-proteasome system > ubiquitin-fold protein conjugation > Cullin-based ubiquitylation complexes > CUL3-BTB E3 ubiquitin ligase complexes > BTB/POZ substrate adaptor activities > substate adaptor (FBL) (1); Protein homeostasis > ubiquitin-proteasome system > ubiquitin-fold protein conjugation > Cullin-based ubiquitylation complexes > CUL3-BTB E3 ubiquitin ligase complexes > BTB/POZ substrate adaptor activities > substate adaptor (BT) (5); Protein homeostasis > ubiquitin-proteasome system > ubiquitin-fold protein conjugation > Cullin-based ubiquitylation complexes > CUL3-BTB E3 ubiquitin ligase complexes > BTB/POZ substrate adaptor activities > substrate adaptor (BPM) (5); Protein homeostasis > ubiquitin-proteasome system > ubiquitin-fold protein conjugation > Cullin-based ubiquitylation complexes > CUL3-BTB E3 ubiquitin ligase complexes > BTB/POZ substrate adaptor activities > substrate adaptor (AHT) (5); Protein homeostasis > ubiquitin-proteasome system > ubiquitin-fold protein conjugation > Cullin-based ubiquitylation complexes > CUL3-BTB E3 ubiquitin ligase complexes > BTB/POZ substrate adaptor activities > substrate adaptor (NPY) (3); Protein homeostasis > ubiquitin-proteasome system > ubiquitin-fold protein conjugation > Cullin-based ubiquitylation complexes > CUL3-BTB E3 ubiquitin ligase complexes > BTB/POZ substrate adaptor activities > substrate adaptor (NCL/NCH) (2)
